Urea cycle in Yamadazyma tenuis ATCC 10573

Class: Nitrogen metabolism. Proteins placed by automatic annotation (unreviewed entries).

Sub-pathway: L-ornithine and urea from L-arginine
Step 1 of 1: arginase (EC 3.5.3.1). Genes: CANTEDRAFT_116985 (G3BDC4)
  L-arginine + H2O = urea + L-ornithine [RHEA:20569]
